Organism: Aspergillus tubingensis CBS 134.48. Proteins placed by automatic annotation (unreviewed entries).

Member: sulfate adenylyltransferase (EC 2.7.7.4); adenylyl-sulfate kinase (EC 2.7.1.25). Genes: MET3 (ASPTUDRAFT_31342, A0A1L9N202)
  sulfate + ATP + H(+) = adenosine 5'-phosphosulfate + diphosphate [RHEA:18133]
  adenosine 5'-phosphosulfate + ATP = 3'-phosphoadenylyl sulfate + ADP + H(+) [RHEA:24152]

Pathway: sulfate assimilation (sulfur metabolism) in Aspergillus tubingensis CBS 134.48.
